Pyrimidine biosynthesis in Sporosarcina psychrophila DSM 6497

Genome GCF_001590685.1 (Bacilli); 9 of 10 orthologous groups present.

- PyrB, Asparta (COG0540; Hte carbamoyltransferase, catalytic subunit): AZE41_RS15920 (WP_067211425.1, 292 aa)
- AllB, Dihydroorotase (COG0044; EC 3.5.2.3): AZE41_RS14365 (WP_067210730.1, 467 aa), AZE41_RS15915 (WP_067211416.1, 425 aa)
- PyrD, Dihydroorotate dehydrogenase (COG0167; EC 1.3.5.2): AZE41_RS14355 (WP_067210725.1, 420 aa), AZE41_RS15895 (WP_067211409.1, 304 aa)
- PyrE, Orotate phosphoribosyltransferase (COG0461; EC 2.4.2.10): AZE41_RS15885 (WP_067211403.1, 209 aa)
- PyrF, Orotidine-5'-phosphate decarboxylase (COG0284; EC 4.1.1.23): AZE41_RS15890 (WP_067211406.1, 236 aa)
- Adk, Adenylate kinase (COG0563; EC 2.7.4.3): AZE41_RS01545 (WP_067204801.1, 217 aa), AZE41_RS02290 (WP_067205156.1, 180 aa), AZE41_RS05605 (WP_231885817.1, 179 aa)
- PyrH, Uridylate kinase (COG0528; EC 2.7.4.22): AZE41_RS15385 (WP_067211178.1, 241 aa)
- Ndk, Nucleoside diphosphate kinase (COG0105; EC 2.7.4.6): AZE41_RS13510 (WP_067210372.1, 148 aa)
- PyrG, CTP synthase (UTP-ammonia lyase) (COG0504; EC 6.3.4.2): AZE41_RS19590 (WP_067213177.1, 531 aa)
Not found in this genome: PyrC (COG0418)
